Glycolysis in Micromonospora violae

Class: Carbohydrate degradation. Proteins placed by automatic annotation (unreviewed entries).

Sub-pathway: D-glyceraldehyde 3-phosphate and glycerone phosphate from D-glucose
Step 2 of 4: glucose-6-phosphate isomerase (EC 5.3.1.9). Genes: pgi (EV382_3178, A0A4Q7UF55)
  alpha-D-glucose 6-phosphate = beta-D-fructose 6-phosphate [RHEA:11816]
Step 3 of 4: diphosphate--fructose-6-phosphate 1-phosphotransferase (EC 2.7.1.90). Genes: pfp (EV382_3373, A0A4V2FPG1)
  beta-D-fructose 6-phosphate + diphosphate = beta-D-fructose 1,6-bisphosphate + phosphate + H(+) [RHEA:13613]
Step 4 of 4: fructose-bisphosphate aldolase (EC 4.1.2.13). Genes: EV382_5247 (A0A4V2FPQ0)
  beta-D-fructose 1,6-bisphosphate = D-glyceraldehyde 3-phosphate + dihydroxyacetone phosphate [RHEA:14729]

Sub-pathway: D-glyceraldehyde 3-phosphate from glycerone phosphate
Step 1 of 1: triose-phosphate isomerase (EC 5.3.1.1). Genes: tpiA (EV382_3184, A0A4Q7UK43)
  D-glyceraldehyde 3-phosphate = dihydroxyacetone phosphate [RHEA:18585]

Sub-pathway: pyruvate from D-glyceraldehyde 3-phosphate
Step 2 of 5: phosphoglycerate kinase (EC 2.7.2.3). Genes: pgk (EV382_3185, A0A4Q7UGI3)
  (2R)-3-phosphoglycerate + ATP = (2R)-3-phospho-glyceroyl phosphate + ADP [RHEA:14801]
Step 3 of 5: phosphoglycerate mutase (2,3-diphosphoglycerate-dependent) (EC 5.4.2.11); phosphoglycerate mutase (2,3-diphosphoglycerate-independent) (EC 5.4.2.12). Genes: gpmA (EV382_4588, A0A4Q7UIL7)
  (2R)-2-phosphoglycerate = (2R)-3-phosphoglycerate [RHEA:15901]
Step 4 of 5: phosphopyruvate hydratase (EC 4.2.1.11). Genes: eno (EV382_1242, A0A4Q7UDE0), eno (EV382_5997, A0A4Q7UM33)
  (2R)-2-phosphoglycerate = phosphoenolpyruvate + H2O [RHEA:10164]
Step 5 of 5: pyruvate kinase (EC 2.7.1.40). Genes: EV382_3248 (A0A4Q7UFR8)
  pyruvate + ATP = phosphoenolpyruvate + ADP + H(+) [RHEA:18157]
